Phenylalanine metabolism - Tumebacillus avium
KEGG pathway tum00360
Organism: Tumebacillus avium (Prokaryotes > Bacteria > Bacilli > Tumebacillus)
The steps and any description are KEGG's general ones. This genome's genes are matched to them by orthology.
Class: Metabolism > Amino acid metabolism

Reactions
  Phenylacetyl-CoA => 2-(1,2-Epoxy-1,2-dihydrophenyl)acetyl-CoA. Phenylacetyl-CoA + Oxygen + NADPH + H+ <=> 2-(1,2-Epoxy-1,2-dihydrophenyl)acetyl-CoA + H2O + NADP+ (R09838, EC 1.14.13.149). Catalysed by ring-1,2-phenylacetyl-CoA epoxidase subunit PaaA: CBW65_09675.
  2-(1,2-Epoxy-1,2-dihydrophenyl)acetyl-CoA <=> 2-Oxepin-2(3H)-ylideneacetyl-CoA (R09837, EC 5.3.3.18). Catalysed by 2-(1,2-epoxy-1,2-dihydrophenyl)acetyl-CoA isomerase: CBW65_09670.
  3-Oxo-5,6-dehydrosuberyl-CoA => 5-Carboxy-2-pentenoyl-CoA. 3-Oxo-5,6-dehydrosuberyl-CoA + CoA <=> 5-Carboxy-2-pentenoyl-CoA + Acetyl-CoA (R09839, EC 2.3.1.223). Catalysed by 2-(1,2-epoxy-1,2-dihydrophenyl)acetyl-CoA isomerase: CBW65_09670.
  (3S)-3-Hydroxyadipyl-CoA => 3-Oxoadipyl-CoA. (3S)-3-Hydroxyadipyl-CoA + NAD+ <=> 3-Oxoadipyl-CoA + NADH + H+ (R06941, EC 1.1.1.157). Catalysed by 3-hydroxybutyryl-CoA dehydrogenase: CBW65_05515, CBW65_11050, CBW65_03615, CBW65_09685, CBW65_09690, CBW65_19430.
  Phenylacetyl-CoA => Phenylacetic acid. Phenylacetyl-CoA + H2O <=> Phenylacetic acid + CoA (R09840, EC 3.1.2.-). Catalysed by acyl-CoA thioesterase: CBW65_01400.
  Phenylpyruvate <=> L-Phenylalanine. L-Phenylalanine + 2-Oxoglutarate <=> Phenylpyruvate + L-Glutamate (R00694, EC 2.6.1.1, 2.6.1.9). Catalysed by aspartate aminotransferase: CBW65_05760; histidinol-phosphate aminotransferase: CBW65_22125.
  Phenylpyruvate => 2-Hydroxyphenylacetate. Phenylpyruvate + Oxygen <=> 2-Hydroxyphenylacetate + CO2 (R01372, EC 1.13.11.27). Catalysed by 4-hydroxyphenylpyruvate dioxygenase: CBW65_03490, CBW65_11940, CBW65_03765.
  D-Phenylalanine <=> Phenylpyruvate. D-Phenylalanine + 2-Oxoglutarate <=> Phenylpyruvate + D-Glutamate (R01582, EC 2.6.1.21). Catalysed by D-alanine transaminase: CBW65_23250.
  L-Phenylalanine <=> Phenylpyruvate. L-Phenylalanine + H2O + NAD+ <=> Phenylpyruvate + Ammonia + NADH + H+ (R00688, EC 1.4.1.20). Catalysed by phenylalanine dehydrogenase: CBW65_09705.
  2-Phenylacetamide => Phenylacetic acid. 2-Phenylacetamide + H2O <=> Phenylacetic acid + Ammonia (R02540, EC 3.5.1.4). Catalysed by amidase: CBW65_14850, CBW65_05990.
  L-Phenylalanine => L-Tyrosine. Tetrahydrobiopterin + L-Phenylalanine + Oxygen <=> Dihydrobiopterin + L-Tyrosine + H2O (R01795, EC 1.14.16.1). Catalysed by phenylalanine-4-hydroxylase: CBW65_11535.
